Isopentenyl diphosphate biosynthesis via mevalonate pathway in Lactiplantibacillus mudanjiangensis

Class: Isoprenoid biosynthesis. Proteins placed by automatic annotation (unreviewed entries).

Other members. Genes: MUDAN_MDHGFNIF_02943 (A0A660E261), MUDAN_MDHGFNIF_02945 (A0A660E5B7)
